L-methionine biosynthesis via salvage pathway in Thermus arciformis

Class: Amino-acid biosynthesis. Proteins placed by automatic annotation (unreviewed entries).

Sub-pathway: L-methionine from S-methyl-5-thio-alpha-D-ribose 1-phosphate
Step 1 of 6: S-methyl-5-thioribose-1-phosphate isomerase (EC 5.3.1.23). Genes: mtnA (SAMN04488243_1047, A0A1G7DXU6)
  5-(methylsulfanyl)-alpha-D-ribose 1-phosphate = 5-(methylsulfanyl)-D-ribulose 1-phosphate [RHEA:19989]

Not placed at a step:
Other members. Genes: SAMN04488243_11332 (A0A1G7GBB0)
